One subsystem of AGORA2 Acinetobacter radioresistens WC A 157, a genome-scale metabolic model of Acinetobacter radioresistens WC A 157, version 2.01: 14 reactions and 41 genes.

1. ADP:alpha-D-aldose-1-phosphate adenylyltransferase
   ADP + beta-L-Aldose 1-phosphate <-> ADP-aldose + hydrogenphosphate  (cytosol)
   Genes: WP_005406879.1

2. Alcohol Dehydrogenase (Methanol), EC 1.1.1.244
   methanol + Nicotinamide adenine dinucleotide <-> formaldehyde + proton + Nicotinamide adenine dinucleotide - reduced  (cytosol)
   Genes: WP_005404840.1

3. cyclic 2,3-diphosphoglycerate synthase
   2,3-bisphosphonato-D-glycerate(5-) + ATP + proton <-> ADP + Cyclic 2,3-bisphospho-D-glycerate + hydrogenphosphate  (cytosol)
   Genes: WP_005406262.1 or ACINWCA157_RS07610

4. D-Glyceraldehyde 3-phosphate phosphatase
   L-arginine + Glyceraldehyde 3-phosphate <-> proton + L-N2-(2-Carboxyethyl)arginine + hydrogenphosphate  (cytosol)
   Genes: WP_005406655.1 or ACINWCA157_RS07920

5. Carboxylic Acid Dissociation, EC 4.2.1.1
   Carbon dioxide + Water <-> proton + Bicarbonate  (cytosol)
   Genes: ACINWCA157_RS09485 or ACINWCA157_RS13020 or DOM24_RS10260 or WP_005407357.1

6. Peptidylproline Cis-Trans-Isomerase, EC 5.2.1.8
   Peptidylproline-(Omega=0) <-> Peptidylproline-(Omega=180)  (cytosol)
   Genes: WP_005405449.1 or DOM24_RS00085 or WP_005406874.1 or WP_005405481.1

7. Aminoacyl-tRNA Aminoacylhydrolase, EC 3.1.1.29
   N-Substituted-Aminoacyl-tRNA + Water -> N-Substituted-Amino-Acid + tRNA  (cytosol)
   Genes: ACINWCA157_RS00965

8. 2-Oxo-acid carboxy-lyase
   2-Oxocarboxylate + proton <-> Aldehyde + Carbon dioxide  (cytosol)
   Genes: WP_005406142.1 or ACINWCA157_RS05290

9. primary_alcohol:NAD+ oxidoreductase
   Primary alcohol + Nicotinamide adenine dinucleotide <-> Aldehyde + proton + Nicotinamide adenine dinucleotide - reduced  (cytosol)
   Genes: WP_005015408.1 or mdh or ACINWCA157_RS07155 or ACINWCA157_RS11325 or ACINWCA157_RS07265 or WP_005406490.1 or ACINWCA157_RS12275 or WP_005015450.1 or WP_005406585.1 or WP_005407224.1 or DOM24_RS03275 or WP_005015467.1

10. alcohol:NAD+ oxidoreductase
   2-Hydroxymethylnaphthalene + Nicotinamide adenine dinucleotide <-> 2-Naphthaldehyde + proton + Nicotinamide adenine dinucleotide - reduced  (cytosol)
   Genes: ACINWCA157_RS12275 or WP_005015450.1 or WP_005406490.1 or ACINWCA157_RS07265 or ACINWCA157_RS11325 or ACINWCA157_RS07155 or mdh or WP_005015408.1 or WP_005015467.1 or DOM24_RS03275 or WP_005407224.1 or WP_005406585.1

11. alcohol:NAD+ oxidoreductase
   1-Hydroxymethylnaphthalene + Nicotinamide adenine dinucleotide <-> 1-Naphthaldehyde + proton + Nicotinamide adenine dinucleotide - reduced  (cytosol)
   Genes: WP_005406585.1 or WP_005015467.1 or DOM24_RS03275 or WP_005407224.1 or ACINWCA157_RS07265 or ACINWCA157_RS07155 or ACINWCA157_RS11325 or mdh or WP_005015408.1 or WP_005015450.1 or ACINWCA157_RS12275 or WP_005406490.1

12. [Acetyl-CoA carboxylase] phosphate phosphohydrolase
   [Acetyl-CoA carboxylase] phosphate + Water <-> [Acetyl-CoA carboxylase] + proton + hydrogenphosphate  (cytosol)
   Genes: WP_005407033.1 or WP_005406018.1

13. Peroxidase (Multiple Substrates), EC 1.11.1.21, 1.11.1.6, 1.11.1.7
   Hydrogen peroxide + methanol -> formaldehyde + 2 Water  (cytosol)
   Genes: (WP_005407127.1 or WP_005405952.1 or ACINWCA157_RS12450 or ACINWCA157_RS07450 or WP_005406449.1 or ACINWCA157_RS12855 or ACINWCA157_RS02735) or (WP_005405958.1 or WP_005406288.1 or DOM24_RS12165)

14. Secondary_alcohol:NAD+ oxidoreductase
   Secondary alcohol + Nicotinamide adenine dinucleotide <-> proton + Ketone + Nicotinamide adenine dinucleotide - reduced  (cytosol)
   Genes: WP_005406585.1 or WP_005407224.1 or DOM24_RS03275 or WP_005015467.1 or WP_005015408.1 or mdh or ACINWCA157_RS07155 or ACINWCA157_RS11325 or ACINWCA157_RS07265 or WP_005406490.1 or WP_005015450.1 or ACINWCA157_RS12275

Genes: WP_005406879.1, WP_005404840.1, WP_005406262.1, ACINWCA157_RS07610, WP_005406655.1, ACINWCA157_RS07920, ACINWCA157_RS09485, ACINWCA157_RS13020, DOM24_RS10260, WP_005407357.1, WP_005405449.1, DOM24_RS00085, WP_005406874.1, WP_005405481.1, ACINWCA157_RS00965, WP_005406142.1, ACINWCA157_RS05290, ACINWCA157_RS12275, WP_005015450.1, WP_005406490.1, ACINWCA157_RS07265, ACINWCA157_RS11325, ACINWCA157_RS07155, mdh, WP_005015408.1, WP_005015467.1, DOM24_RS03275, WP_005407224.1, WP_005406585.1, WP_005407033.1, WP_005406018.1, WP_005407127.1, WP_005405952.1, ACINWCA157_RS12450, ACINWCA157_RS07450, WP_005406449.1, ACINWCA157_RS12855, ACINWCA157_RS02735, WP_005405958.1, WP_005406288.1, DOM24_RS12165

Subsystem: Miscellaneous